RNA biosynthesis > DNA-dependent RNA polymerase (Pol) complexes > Pol III catalytic components > subunit 1
Micromonas commoda, MapMan bin assignment (PLAZA 5.0)

Identifier: 15.1.3.1
Parent bin: RNA biosynthesis > DNA-dependent RNA polymerase (Pol) complexes > Pol III catalytic components

Genes assigned to this bin (1):
- MCO05G255
